Pyridoxal 5'-phosphate biosynthesis in Haloarcula rubripromontorii

Class: Cofactor biosynthesis. Proteins placed by automatic annotation (unreviewed entries).

Member: pyridoxal 5'-phosphate synthase (glutamine hydrolyzing) (EC 4.3.3.6). Genes: pdxS (AMS69_08060, A0A0N0BPF8)
  aldehydo-D-ribose 5-phosphate + D-glyceraldehyde 3-phosphate + L-glutamine = pyridoxal 5'-phosphate + L-glutamate + phosphate + 3 H2O + H(+) [RHEA:31507]
Member: pyridoxal 5'-phosphate synthase (glutamine hydrolyzing) (EC 4.3.3.6); glutaminase (EC 3.5.1.2). Genes: pdxT (AMS69_05275, A0A0M9ALN7)
  aldehydo-D-ribose 5-phosphate + D-glyceraldehyde 3-phosphate + L-glutamine = pyridoxal 5'-phosphate + L-glutamate + phosphate + 3 H2O + H(+) [RHEA:31507]
  L-glutamine + H2O = L-glutamate + NH4(+) [RHEA:15889]
